# Galactose metabolism - Flaviramulus sp. BrNp1-15
KEGG pathway sabu00052
Organism: Flaviramulus sp. BrNp1-15 (Prokaryotes > Bacteria > Bacteroidota > Flaviramulus)
Projected from a reference pathway through KEGG orthologs, so not all of it need apply to this organism.
Class: Metabolism > Carbohydrate metabolism

[Galactose degradation, Leloir pathway, galactose => alpha-D-glucose-1P (module M00632, complete in this genome)]
(1) D-Galactose <=> alpha-D-Galactose (R10619, EC 5.1.3.3). Catalysed by aldose 1-epimerase: MBM09_06965, MBM09_08870.
(2) alpha-D-Galactose => alpha-D-Galactose 1-phosphate. ATP + alpha-D-Galactose <=> ADP + alpha-D-Galactose 1-phosphate (R01092, EC 2.7.1.6). Catalysed by galactokinase: galK (MBM09_11035).
(3) alpha-D-Galactose 1-phosphate + UDP-glucose <=> UDP-alpha-D-galactose + D-Glucose 1-phosphate. UDP-glucose + alpha-D-Galactose 1-phosphate <=> D-Glucose 1-phosphate + UDP-alpha-D-galactose (R00955, EC 2.7.7.12). Catalysed by UDPglucose--hexose-1-phosphate uridylyltransferase: MBM09_11040.
(4) UDP-alpha-D-galactose <=> UDP-glucose. UDP-glucose <=> UDP-alpha-D-galactose (R00291, EC 5.1.3.2). Catalysed by UDP-glucose 4-epimerase: galE (MBM09_15760).

[Further reactions]
* D-Tagatose 6-phosphate <=> D-Tagatose 1,6-bisphosphate. D-Tagatose 6-phosphate + ATP <=> D-Tagatose 1,6-bisphosphate + ADP (R03236, EC 2.7.1.11). Catalysed by 6-phosphofructokinase 1: pfkA (MBM09_10900); 6-phosphofructokinase 2: MBM09_09660.
* D-Tagatose 6-phosphate <=> D-Tagatose 1,6-bisphosphate. CTP + D-Tagatose 6-phosphate <=> CDP + D-Tagatose 1,6-bisphosphate (R03237, EC 2.7.1.11). Catalysed by 6-phosphofructokinase 1: pfkA; 6-phosphofructokinase 2: MBM09_09660.
* D-Tagatose 6-phosphate <=> D-Tagatose 1,6-bisphosphate. UTP + D-Tagatose 6-phosphate <=> UDP + D-Tagatose 1,6-bisphosphate (R03238, EC 2.7.1.11). Catalysed by 6-phosphofructokinase 1: pfkA; 6-phosphofructokinase 2: MBM09_09660.
* D-Tagatose 6-phosphate <=> D-Tagatose 1,6-bisphosphate. ITP + D-Tagatose 6-phosphate <=> IDP + D-Tagatose 1,6-bisphosphate (R03239, EC 2.7.1.11). Catalysed by 6-phosphofructokinase 1: pfkA; 6-phosphofructokinase 2: MBM09_09660.
* Lactose => alpha-D-Glucose + D-Galactose. Lactose + H2O <=> alpha-D-Glucose + D-Galactose (R01678, EC 3.2.1.23). Catalysed by beta-galactosidase: MBM09_05100, MBM09_06960, MBM09_12495.
* Galactan => D-Galactose. Galactan + H2O <=> D-Galactose + Galactan (R01105, EC 3.2.1.23). Catalysed by beta-galactosidase: MBM09_05100, MBM09_06960, MBM09_12495; beta-galactosidase: MBM09_08930.
* alpha-D-Galactosyl-(1->3)-1D-myo-inositol <=> D-Galactose + myo-Inositol. alpha-D-Galactosyl-(1->3)-1D-myo-inositol + H2O <=> myo-Inositol + D-Galactose (R01194, EC 3.2.1.22). Catalysed by alpha-galactosidase: MBM09_07760.
* Raffinose => Sucrose. Raffinose + H2O <=> D-Galactose + Sucrose (R01103, EC 3.2.1.22). Catalysed by alpha-galactosidase: MBM09_07760.
* Sucrose => D-Glucose + D-Fructose. Sucrose + H2O <=> D-Fructose + D-Glucose (R00801, EC 3.2.1.20). Catalysed by alpha-glucosidase: MBM09_01635, MBM09_08915.
* Melibiose => D-Galactose + D-Glucose. Melibiose + H2O <=> D-Galactose + D-Glucose (R01101, EC 3.2.1.22). Catalysed by alpha-galactosidase: MBM09_07760.
* Stachyose => D-Galactose + Raffinose. Stachyose + H2O <=> Raffinose + D-Galactose (R03634, EC 3.2.1.22). Catalysed by alpha-galactosidase: MBM09_07760.
* D-Gal alpha 1->6D-Gal alpha 1->6D-Glucose => Melibiose + D-Galactose. D-Gal alpha 1->6D-Gal alpha 1->6D-Glucose + H2O <=> D-Galactose + Melibiose (R05549, EC 3.2.1.22). Catalysed by alpha-galactosidase: MBM09_07760.
* D-Glucose 1-phosphate <=> alpha-D-Glucose 6-phosphate (R00959, EC 5.4.2.2). Catalysed by phosphoglucomutase: MBM09_13270.
* 3-beta-D-Galactosyl-sn-glycerol <=> Glycerol + D-Galactose. 3-beta-D-Galactosyl-sn-glycerol + H2O <=> D-Galactose + Glycerol (R01104, EC 3.2.1.22). Catalysed by alpha-galactosidase: MBM09_07760.
* Epimelibiose <=> D-Mannose + D-Galactose. Epimelibiose + H2O <=> D-Mannose + D-Galactose (R01329, EC 3.2.1.22). Catalysed by alpha-galactosidase: MBM09_07760.
* Melibiitol <=> D-Sorbitol + D-Galactose. Melibiitol + H2O <=> D-Sorbitol + D-Galactose (R02926, EC 3.2.1.22). Catalysed by alpha-galactosidase: MBM09_07760.

[Modules complete in this genome]
* Galactose degradation, Leloir pathway, galactose => alpha-D-glucose-1P (M00632)
* UDP-Gal biosynthesis, Gal => UDP-Gal (M00554)
